Cellulose degradation in Cylindrobasidium torrendii FP15055 ss-10

Class: Glycan metabolism. Proteins placed by automatic annotation (unreviewed entries).

Other members. Genes: CYLTODRAFT_401629 (A0A0D7B4Y8), CYLTODRAFT_492801 (A0A0D7B5R0), CYLTODRAFT_391819 (A0A0D7BLR7)
